Terpenoid backbone biosynthesis - Olsenella sp. oral taxon 807
KEGG pathway olo00900
Organism: Olsenella sp. oral taxon 807 (Prokaryotes > Bacteria > Actinomycetota > Olsenella)
Projected from a reference pathway through KEGG orthologs, so not all of it need apply to this organism.
Class: Metabolism > Metabolism of terpenoids and polyketides

C5 isoprenoid biosynthesis, non-mevalonate pathway (module M00096, partly present):
Step 1: D-Glyceraldehyde 3-phosphate + Pyruvate <=> 1-Deoxy-D-xylulose 5-phosphate. Reaction R05636. No gene is listed for this step.
Step 2: 1-Deoxy-D-xylulose 5-phosphate => 2-C-Methyl-D-erythritol 4-phosphate. 2-C-Methyl-D-erythritol 4-phosphate + NADP+ <=> 1-Deoxy-D-xylulose 5-phosphate + NADPH + H+ (R05688, EC 1.1.1.267). Catalysed by 1-deoxy-D-xylulose-5-phosphate reductoisomerase: ADJ70_12910.
Step 3: 2-C-Methyl-D-erythritol 4-phosphate => 4-(Cytidine 5'-diphospho)-2-C-methyl-D-erythritol. 2-C-Methyl-D-erythritol 4-phosphate + CTP <=> 4-(Cytidine 5'-diphospho)-2-C-methyl-D-erythritol + Diphosphate (R05633, EC 2.7.7.60). Catalysed by 2-C-methyl-D-erythritol 4-phosphate cytidylyltransferase: ADJ70_13810, ADJ70_02175.
Step 4: 4-(Cytidine 5'-diphospho)-2-C-methyl-D-erythritol => 2-Phospho-4-(cytidine 5'-diphospho)-2-C-methyl-D-erythritol. 4-(Cytidine 5'-diphospho)-2-C-methyl-D-erythritol + ATP <=> 2-Phospho-4-(cytidine 5'-diphospho)-2-C-methyl-D-erythritol + ADP (R05634, EC 2.7.1.148). Catalysed by 4-diphosphocytidyl-2-C-methyl-D-erythritol kinase: ADJ70_02370.
Step 5: 2-Phospho-4-(cytidine 5'-diphospho)-2-C-methyl-D-erythritol => 2-C-Methyl-D-erythritol 2,4-cyclodiphosphate. 2-Phospho-4-(cytidine 5'-diphospho)-2-C-methyl-D-erythritol <=> 2-C-Methyl-D-erythritol 2,4-cyclodiphosphate + CMP (R05637, EC 4.6.1.12). Catalysed by 2-C-methyl-D-erythritol 2,4-cyclodiphosphate synthase: ADJ70_02170.
Step 6: 2-C-Methyl-D-erythritol 2,4-cyclodiphosphate => 1-Hydroxy-2-methyl-2-butenyl 4-diphosphate. 2-C-Methyl-D-erythritol 2,4-cyclodiphosphate + 2 Reduced ferredoxin <=> 1-Hydroxy-2-methyl-2-butenyl 4-diphosphate + H2O + 2 Oxidized ferredoxin (R08689, EC 1.17.7.1). Catalysed by (E)-4-hydroxy-3-methylbut-2-enyl-diphosphate synthase: ADJ70_12920. Alternatively: 1-Hydroxy-2-methyl-2-butenyl 4-diphosphate + H2O + Oxidized flavodoxin <=> 2-C-Methyl-D-erythritol 2,4-cyclodiphosphate + Reduced flavodoxin (R10859, EC 1.17.7.3). Catalysed by (E)-4-hydroxy-3-methylbut-2-enyl-diphosphate synthase: ADJ70_12920.
Step 7: 1-Hydroxy-2-methyl-2-butenyl 4-diphosphate => Isopentenyl diphosphate. 1-Hydroxy-2-methyl-2-butenyl 4-diphosphate + 2 Reduced ferredoxin + 2 H+ <=> Isopentenyl diphosphate + 2 Oxidized ferredoxin + H2O (R05884, EC 1.17.7.4). Catalysed by 4-hydroxy-3-methylbut-2-en-1-yl diphosphate reductase: ADJ70_13010.
Step 8: Isopentenyl diphosphate <=> Dimethylallyl diphosphate. Reaction R01123. No gene is listed for this step.

C10-C20 isoprenoid biosynthesis, bacteria (module M00364, partly present):
Step 1: Dimethylallyl diphosphate + Isopentenyl diphosphate => Geranyl diphosphate. Dimethylallyl diphosphate + Isopentenyl diphosphate <=> Diphosphate + Geranyl diphosphate (R01658, EC 2.5.1.1). Catalysed by geranylgeranyl diphosphate synthase, type I: ADJ70_03160.
Step 2: Geranyl diphosphate + Isopentenyl diphosphate => trans,trans-Farnesyl diphosphate. Geranyl diphosphate + Isopentenyl diphosphate <=> Diphosphate + trans,trans-Farnesyl diphosphate (R02003, EC 2.5.1.10). Catalysed by geranylgeranyl diphosphate synthase, type I: ADJ70_03160.
Step 3: trans,trans-Farnesyl diphosphate + Isopentenyl diphosphate => Geranylgeranyl diphosphate. trans,trans-Farnesyl diphosphate + Isopentenyl diphosphate <=> Diphosphate + Geranylgeranyl diphosphate (R02061, EC 2.5.1.29). Catalysed by geranylgeranyl diphosphate synthase, type I: ADJ70_03160.

Further reactions:
Acetyl-CoA <=> Acetoacetyl-CoA. 2 Acetyl-CoA <=> CoA + Acetoacetyl-CoA (R00238, EC 2.3.1.9). Catalysed by acetyl-CoA C-acetyltransferase: ADJ70_09895.
1-Hydroxy-2-methyl-2-butenyl 4-diphosphate => Dimethylallyl diphosphate. Dimethylallyl diphosphate + 2 Oxidized ferredoxin + H2O <=> 1-Hydroxy-2-methyl-2-butenyl 4-diphosphate + 2 Reduced ferredoxin + 2 H+ (R08210, EC 1.17.7.4). Catalysed by 4-hydroxy-3-methylbut-2-en-1-yl diphosphate reductase: ADJ70_13010.
trans,trans-Farnesyl diphosphate => di-trans,poly-cis-Undecaprenyl diphosphate. trans,trans-Farnesyl diphosphate + 8 Isopentenyl diphosphate <=> di-trans,poly-cis-Undecaprenyl diphosphate + 8 Diphosphate (R06447, EC 2.5.1.31). Catalysed by undecaprenyl diphosphate synthase: ADJ70_12900.
